Organism: Rattus norvegicus (translated from human by orthology)

Regulation collected from pathway and interaction resources:
- Aplp1 acts on [this gene product] [Cellinker; PMID 32589946]
- App (Amyloid-beta precursor protein) acts on [this gene product] [Cellinker; PMID 32589946]

Target: A0A8I6A9N6
Identifier: A0A8I6A9N6